A KEGG organism pathway
Organism: Geobacillus sp. Y412MC52 (Prokaryotes > Bacteria > Bacilli > Geobacillus)
Projected from a reference pathway through KEGG orthologs, so not all of it need apply to this organism.

[Genes]
* GYMC52_3291: Glycosyl transferase, family 4, conserved region protein [K02851; EC 2.7.8.33, 2.7.8.35]

The pathway described above: O-Antigen repeat unit biosynthesis - Geobacillus sp. Y412MC52
KEGG pathway gya00542
Class: Metabolism > Glycan biosynthesis and metabolism
